Responses to stimuli: abiotic stimuli and stresses

Organism: Manihot esculenta
Source: Plant Reactome R-MES-8932729; GO: response to stimulus (GO:0050896)

Inferred computationally, by protein orthology, from the curated rice pathway; names of forms and residue numbers follow that pathway's proteins.

Child pathways:
- Response to cold temperature
- Response to submergence
- Response to Drought
- Flowering under drought stress
- Response to heavy metals
- Response to salinity
- Gravitropism under normal or artificial gravity environments

Members (sub-pathways included) (309): LOC110599618, LOC110600122, LOC110600303, LOC110600404, LOC110600751, LOC110600811, LOC110600833, LOC110600907, LOC110601117, LOC110601294, LOC110601374, LOC110601577, LOC110601603, LOC110601757, LOC110601811, LOC110601941, LOC110602264, LOC110602534, LOC110602562, LOC110602807, LOC110602885, LOC110602900, LOC110603075, LOC110603140, LOC110603146, LOC110603350, LOC110603430, LOC110603446, LOC110603537, LOC110603570, LOC110603572, LOC110603726, LOC110604021, LOC110604155, LOC110604156, LOC110604174, LOC110604224, LOC110604228, LOC110604283, LOC110604383, LOC110604543, LOC110604625, LOC110604729, LOC110604769, LOC110604914, LOC110605118, LOC110605180, LOC110605197, LOC110605219, LOC110605338, LOC110605352, LOC110605383, LOC110605830, LOC110605879, LOC110605985, LOC110605990, LOC110606095, LOC110606114, LOC110606237, LOC110606335, LOC110606609, LOC110606611, LOC110606639, LOC110606681, LOC110606683, LOC110606684, LOC110606688, LOC110606718, LOC110606884, LOC110606912, LOC110607081, LOC110607173, LOC110607388, LOC110607438, LOC110607478, LOC110607803, LOC110608137, LOC110608147, LOC110608695, LOC110608708, LOC110609003, LOC110609195, LOC110609254, LOC110609271, LOC110609358, LOC110609419, LOC110609624, LOC110609662, LOC110609718, LOC110609732, LOC110609760, LOC110609837, LOC110610190, LOC110610192, LOC110610262, LOC110610442, LOC110610668, LOC110610860, LOC110610904, LOC110611051, LOC110611129, LOC110611209, LOC110611334, LOC110611360, LOC110611394, LOC110611469, LOC110611636, LOC110611966, LOC110612110, LOC110612512, LOC110612682, LOC110612716, LOC110612754, LOC110613055, LOC110613087, LOC110613127, LOC110613278, LOC110613311, LOC110613700, LOC110613762, LOC110613797, LOC110613885, LOC110613957, LOC110614044, LOC110614163, LOC110614306, LOC110614320, LOC110614610, LOC110614713, LOC110614714, LOC110614720, LOC110614874, LOC110614882, LOC110614898, LOC110614985, LOC110615064, LOC110615102, LOC110615144, LOC110615473, LOC110615586, LOC110615626, LOC110615721, LOC110615870, LOC110616101, LOC110616307, LOC110616479, LOC110616899, LOC110616934, LOC110617083, LOC110617121, LOC110617141, LOC110617307, LOC110617344, LOC110617376, LOC110617517, LOC110617612, LOC110617714, LOC110618101, LOC110618188, LOC110618272, LOC110618313, LOC110618482, LOC110618832, LOC110618841, LOC110618852, LOC110619171, LOC110619237, LOC110619249, LOC110619272, LOC110619526, LOC110619668, LOC110619958, LOC110619997, LOC110620153, LOC110620370, LOC110620422, LOC110620482, LOC110620514, LOC110620543, LOC110620581, LOC110620586, LOC110620610, LOC110620631, LOC110620634, LOC110620717, LOC110620757, LOC110621014, LOC110621015, LOC110621058, LOC110621177, LOC110621299, LOC110621319, LOC110621346, LOC110621356, LOC110621677, LOC110621687, LOC110621747, LOC110621777, LOC110621927, LOC110621983, LOC110622032, LOC110622066, LOC110622223, LOC110622247, LOC110622340, LOC110622371, LOC110622399, LOC110622403, LOC110622474, LOC110622609, LOC110622624, LOC110622713, LOC110622733, LOC110622759, LOC110622777, LOC110623190, LOC110623368, LOC110623410, LOC110623483, LOC110623709, LOC110623725, LOC110623760, LOC110623880, LOC110623926, LOC110624791, LOC110624824, LOC110624912, LOC110625004, LOC110625013, LOC110625187, LOC110625303, LOC110625619, LOC110625664, LOC110626039, LOC110626065, LOC110626254, LOC110626256, LOC110626416, LOC110626550, LOC110626614, LOC110626832, LOC110626907, LOC110627046, LOC110627150, LOC110627195, LOC110627453, LOC110627580, LOC110627660, LOC110627681, LOC110627945, LOC110627995, LOC110628118, LOC110628297, LOC110628747, LOC110629060, LOC110629381, LOC110629509, LOC110629533, LOC110629858, LOC110630008, LOC110630096, LOC110630344, LOC110630377, LOC110630890, LOC110630896, LOC110631040, LOC110631047, LOC110631104, LOC110631220, LOC110631258, LOC110631277, LOC110631349, LOC110631410, LOC122723500, LOC122723532, LOC122724487, LOC122724499, Manes.01G067300.v8.1, Manes.01G071051.v8.1, Manes.01G147900.v8.1, Manes.01G168600.v8.1, Manes.01G271300.v8.1, Manes.02G057050.v8.1, Manes.02G195400.v8.1, Manes.05G052000.v8.1, Manes.05G152700.v8.1, Manes.05G192730.v8.1, Manes.05G192800.v8.1, Manes.08G012602.v8.1, Manes.09G025022.v8.1, Manes.09G025083.v8.1, Manes.09G025144.v8.1, Manes.09G025205.v8.1, Manes.09G025266.v8.1, Manes.09G025327.v8.1, Manes.09G025511.v8.1, Manes.09G025572.v8.1, Manes.09G025877.v8.1, Manes.09G136200.v8.1, Manes.10G093801.v8.1, Manes.11G023300.v8.1, Manes.11G102400.v8.1, Manes.14G033200.v8.1, Manes.15G183500.v8.1, Manes.16G064250.v8.1, Manes.17G020700.v8.1, Manes.17G038908.v8.1, Manes.17G038964.v8.1, Manes.S092200.v8.1
Oryza sativa Japonica Group genes: CPK13, CPK5, RBOHE, RBOHF